(R)-pantothenate biosynthesis in Botrytis porri

Class: Cofactor biosynthesis. Proteins placed by automatic annotation (unreviewed entries).

Sub-pathway: (R)-pantoate from 3-methyl-2-oxobutanoate
Step 1 of 2: 3-methyl-2-oxobutanoate hydroxymethyltransferase (EC 2.1.2.11). Genes: BPOR_1418g00020 (A0A4Z1KBW1)
  (6R)-5,10-methylene-5,6,7,8-tetrahydrofolate + 3-methyl-2-oxobutanoate + H2O = 2-dehydropantoate + (6S)-5,6,7,8-tetrahydrofolate [RHEA:11824]

Sub-pathway: (R)-pantothenate from (R)-pantoate and beta-alanine
Step 1 of 1: pantoate--beta-alanine ligase (AMP-forming) (EC 6.3.2.1). Genes: BPOR_0645g00050 (A0A4Z1KB91)
  (R)-pantoate + beta-alanine + ATP = (R)-pantothenate + AMP + diphosphate + H(+) [RHEA:10912]
